A KEGG organism pathway
Organism: Myroides albus (Prokaryotes > Bacteria > Bacteroidota > Myroides)
Derived from the reference map by orthology, which does not show that the pathway is active here.

[Reaction sequence 1]
1. Chorismate => Anthranilate. Chorismate + Ammonia <=> Anthranilate + Pyruvate + H2O (R00985, EC 4.1.3.27). Catalysed by anthranilate synthase component I: NWE55_06480; anthranilate synthase component II: NWE55_01190, NWE55_06485. Alternatively: Chorismate + L-Glutamine <=> Anthranilate + Pyruvate + L-Glutamate (R00986, EC 4.1.3.27). Catalysed by anthranilate synthase component I: NWE55_06480; anthranilate synthase component II: NWE55_01190, NWE55_06485.
2. Anthranilate <=> N-(5-Phospho-D-ribosyl)anthranilate. N-(5-Phospho-D-ribosyl)anthranilate + Diphosphate <=> Anthranilate + 5-Phospho-alpha-D-ribose 1-diphosphate (R01073, EC 2.4.2.18). Catalysed by anthranilate phosphoribosyltransferase: trpD (NWE55_06490).
3. N-(5-Phospho-D-ribosyl)anthranilate <=> 1-(2-Carboxyphenylamino)-1-deoxy-D-ribulose 5-phosphate (R03509, EC 5.3.1.24). Catalysed by phosphoribosylanthranilate isomerase: NWE55_06500.
4. 1-(2-Carboxyphenylamino)-1-deoxy-D-ribulose 5-phosphate <=> Indoleglycerol phosphate. 1-(2-Carboxyphenylamino)-1-deoxy-D-ribulose 5-phosphate <=> Indoleglycerol phosphate + CO2 + H2O (R03508, EC 4.1.1.48). Catalysed by indole-3-glycerol phosphate synthase: trpC (NWE55_06495).
5. Indoleglycerol phosphate <=> L-Tryptophan. L-Serine + Indoleglycerol phosphate <=> L-Tryptophan + D-Glyceraldehyde 3-phosphate + H2O (R02722, EC 4.2.1.20). Catalysed by tryptophan synthase alpha chain: trpA (NWE55_06510); tryptophan synthase beta chain: trpB (NWE55_02945), trpB (NWE55_06505).

[Reaction sequence 2 (genes listed for only part of it)]
1. Phosphoenolpyruvate + D-Erythrose 4-phosphate => 2-Dehydro-3-deoxy-D-arabino-heptonate 7-phosphate. Reaction R01826. No gene is listed for this step.
2. 2-Dehydro-3-deoxy-D-arabino-heptonate 7-phosphate => 3-Dehydroquinate. 2-Dehydro-3-deoxy-D-arabino-heptonate 7-phosphate <=> 3-Dehydroquinate + Orthophosphate (R03083, EC 4.2.3.4). Catalysed by 3-dehydroquinate synthase: aroB (NWE55_15415).
3. 3-Dehydroquinate <=> 3-Dehydroshikimate. 3-Dehydroquinate <=> 3-Dehydroshikimate + H2O (R03084, EC 4.2.1.10). Catalysed by 3-dehydroquinate dehydratase II: aroQ (NWE55_11310).
4. 3-Dehydroshikimate <=> Shikimate. Reaction R02413. No gene is listed for this step.
5. Shikimate => Shikimate 3-phosphate. ATP + Shikimate <=> ADP + Shikimate 3-phosphate (R02412, EC 2.7.1.71). Catalysed by shikimate kinase: NWE55_03210.
6. Shikimate 3-phosphate <=> 5-O-(1-Carboxyvinyl)-3-phosphoshikimate. Phosphoenolpyruvate + Shikimate 3-phosphate <=> Orthophosphate + 5-O-(1-Carboxyvinyl)-3-phosphoshikimate (R03460, EC 2.5.1.19). Catalysed by 3-phosphoshikimate 1-carboxyvinyltransferase: NWE55_10330.
7. 5-O-(1-Carboxyvinyl)-3-phosphoshikimate => Chorismate. 5-O-(1-Carboxyvinyl)-3-phosphoshikimate <=> Chorismate + Orthophosphate (R01714, EC 4.2.3.5). Catalysed by chorismate synthase: aroC (NWE55_00420).

[Reaction sequence 3]
1. Chorismate <=> Prephenate (R01715, EC 5.4.99.5). Catalysed by chorismate mutase: NWE55_10275.
2. Prephenate => Phenylpyruvate. Prephenate <=> Phenylpyruvate + H2O + CO2 (R01373, EC 4.2.1.51). Catalysed by prephenate dehydratase: NWE55_13840.
3. Phenylpyruvate <=> L-Phenylalanine. L-Phenylalanine + 2-Oxoglutarate <=> Phenylpyruvate + L-Glutamate (R00694, EC 2.6.1.1, 2.6.1.9). Catalysed by aspartate aminotransferase: NWE55_01480, NWE55_09200; histidinol-phosphate aminotransferase: hisC (NWE55_12565).

[Further reactions]
  3-(4-Hydroxyphenyl)pyruvate <=> L-Tyrosine. L-Tyrosine + 2-Oxoglutarate <=> 3-(4-Hydroxyphenyl)pyruvate + L-Glutamate (R00734, EC 2.6.1.1, 2.6.1.9). Catalysed by aspartate aminotransferase: NWE55_01480, NWE55_09200; histidinol-phosphate aminotransferase: hisC.
  L-Arogenate => L-Phenylalanine. L-Arogenate <=> L-Phenylalanine + H2O + CO2 (R00691, EC 4.2.1.51). Catalysed by prephenate dehydratase: NWE55_13840.
  Indoleglycerol phosphate <=> Indole. Indoleglycerol phosphate <=> Indole + D-Glyceraldehyde 3-phosphate (R02340, EC 4.2.1.20). Catalysed by tryptophan synthase alpha chain: trpA; tryptophan synthase beta chain: trpB.
  Indole => L-Tryptophan. L-Serine + Indole <=> L-Tryptophan + H2O (R00674, EC 4.2.1.20). Catalysed by tryptophan synthase alpha chain: trpA; tryptophan synthase beta chain: trpB.
  L-Phenylalanine => L-Tyrosine. Tetrahydrobiopterin + L-Phenylalanine + Oxygen <=> Dihydrobiopterin + L-Tyrosine + H2O (R01795, EC 1.14.16.1). Catalysed by phenylalanine-4-hydroxylase: NWE55_05470.

Name of this pathway: Phenylalanine, tyrosine and tryptophan biosynthesis - Myroides albus
KEGG pathway mals00400
Class: Metabolism > Amino acid metabolism

[Modules complete in this genome]
  Tryptophan biosynthesis, chorismate => tryptophan (M00023)
